Molybdopterin biosynthesis in Paenibacillus wynnii

Class: Cofactor biosynthesis. Proteins placed by automatic annotation (unreviewed entries).

Member: molybdopterin molybdotransferase (EC 2.10.1.1). Genes: PWYN_21690 (A0A098M6S9)
  adenylyl-molybdopterin + molybdate = Mo-molybdopterin + AMP + H(+) [RHEA:35047]
Member: GTP 3',8-cyclase (EC 4.1.99.22). Genes: moaA (PWYN_21870, A0A098M5G0), moaA (PWYN_14100, A0A098ME63)
  GTP + AH2 + S-adenosyl-L-methionine = (8S)-3',8-cyclo-7,8-dihydroguanosine 5'-triphosphate + 5'-deoxyadenosine + L-methionine + A + H(+) [RHEA:49576]
Member: cyclic pyranopterin monophosphate synthase (EC 4.6.1.17). Genes: moaC (PWYN_07180, A0A098M9D1)
  (8S)-3',8-cyclo-7,8-dihydroguanosine 5'-triphosphate = cyclic pyranopterin phosphate + diphosphate [RHEA:49580]
Other members. Genes: PWYN_22470 (A0A098M748)
